A KEGG organism pathway
Organism: Aquibium oceanicum (Prokaryotes > Bacteria > Alphaproteobacteria > Aquibium)
The steps and any description are KEGG's general ones. This genome's genes are matched to them by orthology.

Reaction sequence 1:
1) L-Tyrosine <=> 3-(4-Hydroxyphenyl)pyruvate. L-Tyrosine + 2-Oxoglutarate <=> 3-(4-Hydroxyphenyl)pyruvate + L-Glutamate (R00734, EC 2.6.1.1, 2.6.1.9). Catalysed by aspartate aminotransferase: BSQ44_14480; histidinol-phosphate aminotransferase: BSQ44_09405, BSQ44_23190.
2) 3-(4-Hydroxyphenyl)pyruvate => Homogentisate. 3-(4-Hydroxyphenyl)pyruvate + Oxygen <=> Homogentisate + CO2 (R02521, EC 1.13.11.27). Catalysed by 4-hydroxyphenylpyruvate dioxygenase: BSQ44_18885.
3) Homogentisate => 4-Maleylacetoacetate. Homogentisate + Oxygen <=> 4-Maleylacetoacetate (R02519, EC 1.13.11.5). Catalysed by homogentisate 1,2-dioxygenase: BSQ44_02505.
4) 4-Maleylacetoacetate <=> 4-Fumarylacetoacetate (R03181, EC 5.2.1.2). Catalysed by maleylacetoacetate isomerase: BSQ44_17870.
5) 4-Fumarylacetoacetate => Acetoacetate + Fumarate. Acetoacetate + Fumarate <=> 4-Fumarylacetoacetate + H2O (R01364, EC 3.7.1.2). Catalysed by fumarylacetoacetate (FAA) hydrolase: BSQ44_13020, BSQ44_18910.

Further reactions:
- 2-Hydroxy-5-carboxymethylmuconate semialdehyde <=> 5-Carboxymethyl-2-hydroxymuconate. 2-Hydroxy-5-carboxymethylmuconate semialdehyde + NAD+ + H2O <=> 5-Carboxymethyl-2-hydroxymuconate + NADH + H+ (R04418, EC 1.2.1.60). Catalysed by 5-carboxymethyl-2-hydroxymuconic-semialdehyde dehydrogenase: BSQ44_01865.
- 5-Carboxymethyl-2-hydroxymuconate <=> 5-Carboxy-2-oxohept-3-enedioate (R04379, EC 5.3.3.10). Catalysed by 5-carboxymethyl-2-hydroxymuconate isomerase: BSQ44_01870.
- 3,4-Dihydroxy-L-phenylalanine => Dopamine. 3,4-Dihydroxy-L-phenylalanine <=> Dopamine + CO2 (R02080, EC 4.1.1.28). Catalysed by aromatic-L-amino-acid/L-tryptophan decarboxylase: BSQ44_13100.
- 3,4-Dihydroxyphenylacetaldehyde => 3,4-Dihydroxyphenylacetate. 3,4-Dihydroxyphenylacetaldehyde + NAD+ + H2O <=> 3,4-Dihydroxyphenylacetate + NADH + H+ (R03300, EC 1.2.1.39). Catalysed by phenylacetaldehyde dehydrogenase: BSQ44_09990.
- L-Tyrosine => Tyramine. L-Tyrosine <=> Tyramine + CO2 (R00736, EC 4.1.1.28). Catalysed by aromatic-L-amino-acid/L-tryptophan decarboxylase: BSQ44_13100.
- Tyramine => 4-Hydroxyphenylacetaldehyde. Tyramine + H2O + Oxygen <=> 4-Hydroxyphenylacetaldehyde + Ammonia + Hydrogen peroxide (R02382, EC 1.4.3.4). Catalysed by monoamine oxidase: BSQ44_00435, BSQ44_09045.
- 4-Hydroxyphenylacetaldehyde <=> 4-Hydroxyphenylacetate. 4-Hydroxyphenylacetaldehyde + NAD+ + H2O <=> 4-Hydroxyphenylacetate + NADH + H+ (R02695, EC 1.2.1.39). Catalysed by phenylacetaldehyde dehydrogenase: BSQ44_09990.
- 2,5-Dihydroxybenzoate => Maleylpyruvate. 2,5-Dihydroxybenzoate + Oxygen <=> Maleylpyruvate (R02656, EC 1.13.11.4). Catalysed by gentisate 1,2-dioxygenase: BSQ44_04320.
- 3-Fumarylpyruvate => Pyruvate + Fumarate. 3-Fumarylpyruvate + H2O <=> Fumarate + Pyruvate (R01085, EC 3.7.1.20). Catalysed by fumarylpyruvate hydrolase: BSQ44_13930.
- 2-Hydroxyhepta-2,4-dienedioate => 2,4-Dihydroxyhept-2-enedioate. 2-Hydroxyhepta-2,4-dienedioate + H2O <=> 2,4-Dihydroxyhept-2-enedioate (R06897, EC 4.2.1.-). Catalysed by 2-oxo-hept-3-ene-1,7-dioate hydratase: BSQ44_01850.
- 2,4-Dihydroxyhept-2-enedioate => Succinate semialdehyde. Succinate semialdehyde + Pyruvate <=> 2,4-Dihydroxyhept-2-enedioate (R01647, EC 4.1.2.52). Catalysed by 4-hydroxy-2-oxoheptanedioate aldolase: BSQ44_08110, BSQ44_14225.
- Succinate semialdehyde => Succinate. Succinate semialdehyde + NAD+ + H2O <=> Succinate + NADH + H+ (R00713, EC 1.2.1.16). Catalysed by succinate-semialdehyde dehydrogenase / glutarate-semialdehyde dehydrogenase: BSQ44_08105, BSQ44_09530, gabD (BSQ44_12900), BSQ44_19955, BSQ44_21915.
- Succinate semialdehyde => Succinate. Succinate semialdehyde + NADP+ + H2O <=> Succinate + NADPH + H+ (R00714, EC 1.2.1.16, 1.2.1.79). Catalysed by succinate-semialdehyde dehydrogenase / glutarate-semialdehyde dehydrogenase: BSQ44_08105, BSQ44_09530, gabD, BSQ44_19955, BSQ44_21915.
- 2-Oxohept-3-enedioate => 2,4-Dihydroxyhept-2-enedioate. 2-Oxohept-3-enedioate + H2O <=> 2,4-Dihydroxyhept-2-enedioate (R04132, EC 4.2.1.-). Catalysed by 2-oxo-hept-3-ene-1,7-dioate hydratase: BSQ44_01850.
- Dopamine => 3,4-Dihydroxyphenylacetaldehyde. Dopamine + H2O + Oxygen <=> 3,4-Dihydroxyphenylacetaldehyde + Ammonia + Hydrogen peroxide (R04300, EC 1.4.3.4). Catalysed by monoamine oxidase: BSQ44_00435, BSQ44_09045.
- 3-Methoxytyramine => 3-Methoxy-4-hydroxyphenylacetaldehyde. 3-Methoxytyramine + H2O + Oxygen <=> 3-Methoxy-4-hydroxyphenylacetaldehyde + Hydrogen peroxide + Ammonia (R04890, EC 1.4.3.4). Catalysed by monoamine oxidase: BSQ44_00435, BSQ44_09045.
- L-Noradrenaline => 3,4-Dihydroxymandelaldehyde. L-Noradrenaline + H2O + Oxygen <=> 3,4-Dihydroxymandelaldehyde + Ammonia + Hydrogen peroxide (R02532, EC 1.4.3.4). Catalysed by monoamine oxidase: BSQ44_00435, BSQ44_09045.
- L-Normetanephrine => 3-Methoxy-4-hydroxyphenylglycolaldehyde. L-Normetanephrine + H2O + Oxygen <=> 3-Methoxy-4-hydroxyphenylglycolaldehyde + Ammonia + Hydrogen peroxide (R04893, EC 1.4.3.4). Catalysed by monoamine oxidase: BSQ44_00435, BSQ44_09045.
- L-Adrenaline => 3,4-Dihydroxymandelaldehyde. L-Adrenaline + H2O + Oxygen <=> 3,4-Dihydroxymandelaldehyde + Methylamine + Hydrogen peroxide (R02919, EC 1.4.3.4). Catalysed by monoamine oxidase: BSQ44_00435, BSQ44_09045.
- L-Metanephrine => 3-Methoxy-4-hydroxyphenylglycolaldehyde. L-Metanephrine + H2O + Oxygen <=> 3-Methoxy-4-hydroxyphenylglycolaldehyde + Hydrogen peroxide + Methylamine (R04894, EC 1.4.3.4). Catalysed by monoamine oxidase: BSQ44_00435, BSQ44_09045.
- 3,4-Dihydroxyphenylethyleneglycol <=> 3,4-Dihydroxymandelaldehyde. 3,4-Dihydroxyphenylethyleneglycol + NAD+ <=> 3,4-Dihydroxymandelaldehyde + NADH + H+ (R04880, EC 1.1.1.1). Catalysed by S-(hydroxymethyl)glutathione dehydrogenase / alcohol dehydrogenase: BSQ44_11515.

Compounds on the reference map, across all species:
Pyruvate; Succinate; L-Tyrosine; Fumarate; Phenol; Acetoacetate; Succinate semialdehyde; 3,4-Dihydroxy-L-phenylalanine; Tyramine; Hydroquinone; Homogentisate; L-Noradrenaline; 2,5-Dihydroxybenzoate; 4-Hydroxyphenylacetate; L-Adrenaline; 4-Coumarate; Dopaquinone; 4-Maleylacetoacetate; 3,5-Diiodo-L-tyrosine; 4-Fumarylacetoacetate; 3,4-Dihydroxyphenylacetate; 3-(4-Hydroxyphenyl)pyruvate; Maleic acid; L-Dopachrome; Thyroxine; Rosmarinate; Maleylpyruvate; N-Methyltyramine; Triiodothyronine; 3-Fumarylpyruvate; 3-Iodo-L-tyrosine; 2-Oxohept-3-enedioate; 4-Chlorophenylacetate; Dopamine; 4-Hydroxyphenylacetaldehyde; (R)-3-(4-Hydroxyphenyl)lactate; 3,4-Dihydroxyphenylacetaldehyde; 3-(3,4-Dihydroxyphenyl)pyruvate; 5-Carboxy-2-oxohept-3-enedioate; 5,6-Dihydroxyindole-2-carboxylate; 5-Carboxymethyl-2-hydroxymuconate; 3-Amino-3-(4-hydroxyphenyl)propanoate; 2-Hydroxy-5-carboxymethylmuconate semialdehyde; 4-(L-Alanin-3-yl)-2-hydroxy-cis,cis-muconate 6-semialdehyde; 5-(L-Alanin-3-yl)-2-hydroxy-cis,cis-muconate 6-semialdehyde; 4-Hydroxyphenylacetyl-CoA; 2-Hydroxy-3-(4-hydroxyphenyl)propenoate; 3,4-Dihydroxyphenylethyleneglycol; 3,4-Dihydroxymandelaldehyde; 5,6-Dihydroxyindole; Indole-5,6-quinone; 3,4-Dihydroxymandelate; 3-Methoxy-4-hydroxyphenylacetaldehyde; Homovanillate; 3-Methoxy-4-hydroxyphenylglycolaldehyde; 3-Methoxy-4-hydroxymandelate; Gentisate aldehyde; 3-Methoxytyramine; L-Metanephrine; L-Normetanephrine; 3-Hydroxyphenylacetate; 3-Methoxy-4-hydroxyphenylethyleneglycol; 4-Hydroxyphenylacetylglutamic acid; p-Hydroxyphenylacetylglycine; 2-Hydroxyhepta-2,4-dienedioate; 2-Carboxy-2,3-dihydro-5,6-dihydroxyindole; 4-Hydroxyphenylethanol; Salidroside; Stizolobate; Stizolobinate; Hordenine; 2,4-Dihydroxyhept-2-enedioate; 3,4-Dihydroxyphenylpropanoate; Cysteinyldopa; Phaeomelanin; Eumelanin; 5,6-Indolequinone-2-carboxylic acid; (R)-3-(3,4-Dihydroxyphenyl)lactate; Atromentin

The pathway described above: Tyrosine metabolism - Aquibium oceanicum
KEGG pathway meso00350
Class: Metabolism > Amino acid metabolism

Related pathways:
- Citrate cycle (TCA cycle); Phenylalanine metabolism; Phenylalanine, tyrosine and tryptophan biosynthesis; Pyruvate metabolism; Dioxin degradation; Butanoate metabolism
